UMP biosynthesis via salvage pathway in Agrobacterium oryzihabitans

Class: Pyrimidine metabolism. Proteins placed by automatic annotation (unreviewed entries).

Sub-pathway: UMP from uracil
Step 1 of 1: uracil phosphoribosyltransferase (EC 2.4.2.9). Genes: upp (G3A56_10820, A0A7L5BHU8)
  UMP + diphosphate = 5-phospho-alpha-D-ribose 1-diphosphate + uracil [RHEA:13017]
